A KEGG organism pathway
Organism: Planctopirus limnophila (Prokaryotes > Bacteria > Planctomycetota > Planctopirus)
Genes are placed on KEGG's reference pathway by orthology. The organism may not use every step.

[Reaction sequence 1 (genes listed for only part of it)]
Step 1: Geranylgeranyl diphosphate => Prephytoene diphosphate. 2 Geranylgeranyl diphosphate <=> Diphosphate + Prephytoene diphosphate (R02065, EC 2.5.1.32). Catalysed by 15-cis-phytoene synthase: Plim_2244.
Step 2: Prephytoene diphosphate => 15-cis-Phytoene. Prephytoene diphosphate <=> Diphosphate + 15-cis-Phytoene (R04218, EC 2.5.1.32). Catalysed by 15-cis-phytoene synthase: Plim_2244.
Step 3: 15-cis-Phytoene => 15,9'-dicis-Phytofluene. Reaction R09653. No gene is listed for this step.
Step 4: 15,9'-dicis-Phytofluene => 9,15,9'-tricis-zeta-Carotene. Reaction R09654. No gene is listed for this step.
Step 5: 9,15,9'-tricis-zeta-Carotene => 9,9'-dicis-zeta-Carotene. Reaction R09655. No gene is listed for this step.
Step 6: 9,9'-dicis-zeta-Carotene => 7,9,9'-tricis-Neurosporene. Reaction R09656. No gene is listed for this step.
Step 7: 7,9,9'-tricis-Neurosporene => 7,9,7',9'-tetracis-Lycopene. Reaction R09658. No gene is listed for this step.
Step 8: 7,9,7',9'-tetracis-Lycopene => Lycopene. Reaction R07512. No gene is listed for this step.
Step 9: From the product of step 2: 15-cis-Phytoene => all-trans-Phytofluene. 15-cis-Phytoene + Acceptor <=> all-trans-Phytofluene + Reduced acceptor (R09692, EC 1.3.99.28, 1.3.99.29, 1.3.99.31). Catalysed by phytoene desaturase: Plim_2742.
Step 10: all-trans-Phytofluene => all-trans-zeta-Carotene. all-trans-Phytofluene + Acceptor <=> all-trans-zeta-Carotene + Reduced acceptor (R04787, EC 1.3.99.28, 1.3.99.29, 1.3.99.31). Catalysed by phytoene desaturase: Plim_2742.
Step 11: all-trans-zeta-Carotene => all-trans-Neurosporene. all-trans-zeta-Carotene + Reduced acceptor + Oxygen <=> all-trans-Neurosporene + 2 H2O + Acceptor (R04798, EC 1.3.99.26, 1.3.99.28, 1.3.99.31). Catalysed by phytoene desaturase: Plim_2742.
Step 12: all-trans-Neurosporene => Lycopene. all-trans-Neurosporene + Reduced acceptor + Oxygen <=> Lycopene + Acceptor + 2 H2O (R04800, EC 1.3.99.26, 1.3.99.31). Catalysed by phytoene desaturase: Plim_2742.

[Further reactions]
4,4'-Diaponeurosporen-4-al => 4,4'-Diaponeurosporenic acid. 4,4'-Diaponeurosporen-4-al + Reduced acceptor + Oxygen <=> 4,4'-Diaponeurosporenic acid + Acceptor + H2O (R09728, EC 1.2.99.-). Catalysed by diapolycopene oxygenase: Plim_2740.
Prephytoene diphosphate => 15-cis-Phytoene. Prephytoene diphosphate <=> all-trans-Phytoene + Diphosphate (R07270, EC 2.5.1.32). Catalysed by 15-cis-phytoene synthase: Plim_2244.
4,4'-Diaponeurosporene => 4,4'-Diaponeurosporenic acid. 4,4'-Diaponeurosporene + 3 Reduced acceptor + 3 Oxygen <=> 4,4'-Diaponeurosporenic acid + 3 Acceptor + 4 H2O (R07654). Catalysed by diapolycopene oxygenase: Plim_2740.
4,4'-Diapolycopene => 4,4'-Diapolycopenedial. 4,4'-Diapolycopene + 4 Reduced acceptor + 4 Oxygen <=> 4,4'-Diapolycopenedial + 4 Acceptor + 6 H2O (R09671, EC 1.14.99.44). Catalysed by diapolycopene oxygenase: Plim_2740.

The pathway described above: Carotenoid biosynthesis - Planctopirus limnophila
KEGG pathway plm00906
Class: Metabolism > Metabolism of terpenoids and polyketides

[Modules complete in this genome]
Lycopene biosynthesis, geranylgeranyl-PP => lycopene (M00097)
